# Glycolate and Glyoxylate Degradation (SMP0401533)

Organism: Escherichia coli (strain B / BL21-DE3)
Category: Metabolite Pathway / Metabolic
Propagated by homology from SMP0000847

## Summary
Glycolic acid is introduced into the cytoplasm through either a glycolate / lactate:H+ symporter or a acetate / glycolate transporter. Once inside, glycolic acid reacts with an oxidized electron-transfer flavoprotein through a glycolate oxidase resulting in a reduced acceptor and glyoxylic acid. Glyoxylic acid can also be obtained from the introduction of glyoxylic acid. It can also be obtained from the metabolism of (S)-allantoin. S-allantoin is introduced into the cytoplasm through a purine and pyrimidine transporter(allantoin specific). Once inside, the compound reacts with water through a allantoinase resulting in hydrogen ion and allantoic acid. Allantoic acid then reacts with water and hydrogen ion through a allantoate amidohydrolase resulting in a carbon dioxide, ammonium and S-ureidoglycine. The latter compound reacts with water through a S-ureidoglycine aminohydrolase resulting in ammonium and S-ureidoglycolic acid which in turn reacts with a Ureidoglycolate lyase resulting in urea and glyoxylic acid. Glyoxylic acid can either be metabolized into L-malic acid by a reaction with acetyl-CoA and Water through a malate synthase G which also releases hydrogen ion and Coenzyme A. L-malic acid is then incorporated into the TCA cycle. Glyoxylic acid can also be metabolized by glyoxylate carboligase, releasing a carbon dioxide and tartronate semialdehyde. The latter compound is then reduced by an NADH driven tartronate semialdehyde reductase 2 resulting in glyceric acid. Glyceric acid is phosphorylated by a glycerate kinase 2 resulting in a 3-phosphoglyceric acid. This compound is then integrated into various other pathways: cysteine biosynthesis, serine biosynthesis and glycolysis and pyruvate dehydrogenase.

## Reactions among these elements
1. (S)-Ureidoglycolic acid => Urea + Glyoxylic acid; catalysed by Ureidoglycolate lyase
2. Glyoxylic acid + Water + Acetyl-CoA => Coenzyme A + Hydrogen Ion + L-Malic acid; catalysed by Malate synthase
3. 3-Phosphoglyceric acid + Adenosine triphosphate <=> Glyceric acid + Adenosine diphosphate; catalysed by Glycerate kinase
4. 3-Phosphoglyceric acid + Adenosine diphosphate <=> Adenosine triphosphate + Glyceric acid; catalysed by Glycerate kinase, glycerate kinase, Glycerate Kinase

## Proteins
Transporter; Sodium/proline symporter; 2-hydroxy-3-oxopropionate reductase; Glycerate kinase; D-phenylhydantoinase; 2-methylcitrate dehydratase; Xaa-Pro dipeptidase; Ureidoglycolate lyase; Pyruvate dehydrogenase

## Genes in the diagram
ECBD_0330, ECBD_3321, ECBD_3378, ECBD_2578, garR, ECBD_3144, hyuA, ECBD_3323, pepQ, ECBD_4023, ECBD_1959, ECBD_0957, ECBD_1417, ECBD_3539, allA

## Compounds and other labels in the diagram
(S)-(+)-allantoin; (S)-Ureidoglycolic acid; 3-Phosphoglyceric acid; Acetyl-CoA; Adenosine diphosphate; Adenosine triphosphate; Allantoic acid; Allantoin; Ammonium; an oxidized electron-transfer flavoprotein ; Carbon dioxide; Coenzyme A; FAD; Glyceric acid; Glycolic acid; Glyoxylic acid; Hydrogen Ion; L-Malic acid; Malate ; NAD; NADH; Phosphate; Protein; Reduced acceptor; S-ureidoglycine; Tartronate semialdehyde; Water